MapMan bin: Amino acid metabolism > degradation > aromatic amino acid > tyrosine
Species: Oropetium thomaeum
Database: MapMan bin assignment (PLAZA 5.0)
Identifier: 4.2.8.4
Parent bin: Amino acid metabolism > degradation > aromatic amino acid
Child terms with annotated genes: Amino acid metabolism > degradation > aromatic amino acid > tyrosine > tyrosine aminotransferase (TAT) (4); Amino acid metabolism > degradation > aromatic amino acid > tyrosine > homogentisate dioxygenase (1); Amino acid metabolism > degradation > aromatic amino acid > tyrosine > maleylacetoacetate isomerase (4); Amino acid metabolism > degradation > aromatic amino acid > tyrosine > fumarylacetoacetate hydrolase (FAH) (1)

Amino acid metabolism > degradation > aromatic amino acid > tyrosine > tyrosine aminotransferase (TAT) (4):
Ot_Chr1_g09255, Ot_Chr1_gn31154, Ot_Chr2_g06799, Ot_Chr1_g09263

Amino acid metabolism > degradation > aromatic amino acid > tyrosine > homogentisate dioxygenase (1):
Ot_Chr10_g16848

Amino acid metabolism > degradation > aromatic amino acid > tyrosine > maleylacetoacetate isomerase (4):
Ot_Chr2_gn32647, Ot_Chr2_gn32645, Ot_Chr2_gn32646, Ot_Chr1_gn31671

Amino acid metabolism > degradation > aromatic amino acid > tyrosine > fumarylacetoacetate hydrolase (FAH) (1):
Ot_Chr1_g18491
